Type VI secretion system in Thermochromatium tepidum ATCC 43061

Genome GCF_009664085.1 (Gammaproteobacteria); 1 of 25 orthologous groups present.

- Fha1, Type VI secretion system component, contains N-terminal FHA domain (COG3456): E6P07_RS12350 (WP_153975886.1, 297 aa)
Not found in this genome: TssA (COG3515), TssB (COG3516), TssC (COG3517), TssD (COG3157), TssE (COG3518), TssF (COG3519), TssG (COG3520), TssI (COG3501), TssJ (COG3521), TssK (COG3522), TssL (COG3455), TssM (COG3523), TssN (COG6047), TssO (COG6048), PAAR (COG4104), TagF (COG3913), TagJ (COG4455), TagO (COG6040), Tai4 (COG6045), Tsi6 (COG6042), Tsi6 (COG6043), TsiV (COG6046), Tae4 (COG6044), VasL (COG6041)
